Organism: Thrips palmi. Proteins placed by automatic annotation (unreviewed entries).

Other members. Genes: LOC117639286 (A0A6P8Y3Q4)

Pathway: L-methionine biosynthesis via de novo pathway (amino-acid biosynthesis) in Thrips palmi.
